Vancomycin resistance - Berryella intestinalis
KEGG pathway cbac01502
Organism: Berryella intestinalis (Prokaryotes > Bacteria > Actinomycetota > Berryella)
Derived from the reference map by orthology, which does not show that the pathway is active here.
Only part of this genome's gene assignments is listed here.
Class: Human Diseases > Drug resistance: antimicrobial

Vancomycin (VCM) is a glycopeptide antibiotic agent that inhibits the synthesis of peptidolgycan in the production of bacterial cell walls. It is active in most Gram-positive bacteria and acts by binding to the D-Ala-D-Ala C-terminus of pentapeptide, thus blocking the addition of subunits to the peptidoglycan backbone. The resistance to VCM was first described among enterococci in the late 1980s in Europe. Subsequently, vancomycin-resistant enteococci (VRE) have been observed in many countries. The genes encoding resistance are carried on plasmids that can tranfer themselves from cell to cell and on tranponsons that can jump from plamids to the chromosome. Up to now, at least six resistance operon types are characterized, namely VanA, VanB, VanC, VanD, VanE and VanG. The VanA and VanB operons are detected on plasmids or in the chromosome, whereas the rest are found in the chromosome. In addition, Streptomyces, which is non-pathogenic, non-glycopeptide-producing actinomycete, also shows high-level resistance to VCM. In Streptomyces, novel genes (vanK and vanJ) are characterized with no counterparts found in the resistance clusters of pathogenic bacteria. The expression of vancomycin resistance pathway is induced by the VanS-VanR two component system, and D-Ala-D-Lac or D-Ala-D-Ser dipsipeptides are formed in place of D-Ala-D-Ala dipeptide. Thus, VCM cannot bind to pentadepsipeptide[D-Lac] or pentadepsipeptide[D-Ser]. The D-Ala-D-Lac variation shows high levels of resistance to VCM, especially in VanA type, wheras the D-Ala-D-Ser variation shows low levels of resistance. The modified pepidoglycan can interact with cross-linking enzymes (PBPs), thus cell wall is successfully formed.

[Genes]
JI75_06310: phospho-N-acetylmuramoyl-pentapeptide-transferase [K01000; EC 2.7.8.13]
JI75_07030: alanine racemase [K01775; EC 5.1.1.1]
JI75_08805: D-alanine--D-alanine ligase [K01921; EC 6.3.2.4]
JI75_06315: UDP-N-acetylmuramoyl-tripeptide--D-alanyl-D-alanine ligase [K01929; EC 6.3.2.10]
JI75_06295: UDP-N-acetylglucosamine--N-acetylmuramyl-(pentapeptide) pyrophosphoryl-undecaprenol N-acetylglucosamine transferase [K02563; EC 2.4.1.227]
